A KEGG organism pathway
Organism: Triplophysa dalaica (Eukaryotes > Animals > Fishes > Cypriniformes)
Derived from the reference map by orthology, which does not show that the pathway is active here.

Reaction sequence 1:
Step 1: Uracil <=> 5,6-Dihydrouracil. 5,6-Dihydrouracil + NADP+ <=> Uracil + NADPH + H+ (R00978, EC 1.3.1.2). Catalysed by dihydropyrimidine dehydrogenase (NADP+): dpyda.1 (130412839), dpydb (130417895).
Step 2: 5,6-Dihydrouracil <=> 3-Ureidopropionate. 5,6-Dihydrouracil + H2O <=> 3-Ureidopropionate (R02269, EC 3.5.2.2). Catalysed by dihydropyrimidinase: dpys (130432865).
Step 3: 3-Ureidopropionate <=> beta-Alanine. 3-Ureidopropionate + H2O <=> beta-Alanine + CO2 + Ammonia (R00905, EC 3.5.1.6). Catalysed by beta-ureidopropionase: upb1 (130439877).
Step 4: New starting compound: Thymine => (R)-5,6-Dihydrothymine. (R)-5,6-Dihydrothymine + NADP+ <=> Thymine + NADPH + H+ (R01415, EC 1.3.1.2). Catalysed by dihydropyrimidine dehydrogenase (NADP+): dpyda.1, dpydb.
Step 5: (R)-5,6-Dihydrothymine => (R)-3-Ureidoisobutyrate. (R)-5,6-Dihydrothymine + H2O <=> (R)-3-Ureidoisobutyrate (R03055, EC 3.5.2.2). Catalysed by dihydropyrimidinase: dpys.
Step 6: (R)-3-Ureidoisobutyrate => (R)-3-Amino-2-methylpropanoate. (R)-3-Ureidoisobutyrate + H2O <=> (R)-3-Amino-2-methylpropanoate + CO2 + Ammonia (R04666, EC 3.5.1.6). Catalysed by beta-ureidopropionase: upb1.

Reaction sequence 2 (genes listed for only part of it):
Step 1: Propanoyl-CoA <=> Propenoyl-CoA. Electron-transferring flavoprotein + Propanoyl-CoA <=> Reduced electron-transferring flavoprotein + Propenoyl-CoA (R04432, EC 1.3.8.1). Catalysed by butyryl-CoA dehydrogenase: acads (130412262). Alternatively: Propanoyl-CoA + Oxygen <=> Propenoyl-CoA + Hydrogen peroxide (R12356, EC 1.3.3.6). Catalysed by acyl-CoA oxidase: acox3 (130411303), acox1 (130417924).
Step 2: Propenoyl-CoA <=> 3-Hydroxypropionyl-CoA. 3-Hydroxypropionyl-CoA <=> Propenoyl-CoA + H2O (R03045, EC 4.2.1.17). Catalysed by enoyl-CoA hydratase: echs1 (130431726); enoyl-CoA hydratase / 3-hydroxyacyl-CoA dehydrogenase / 3,2-trans-enoyl-CoA isomerase: ehhadh (130427882); enoyl-CoA hydratase / long-chain 3-hydroxyacyl-CoA dehydrogenase: hadhab (130437285), hadhaa (130434668).
Step 3: 3-Hydroxypropionyl-CoA <=> 3-Hydroxypropanoate. 3-Hydroxypropanoate + CoA <=> 3-Hydroxypropionyl-CoA + H2O (R03158, EC 3.1.2.4). Catalysed by 3-hydroxyisobutyryl-CoA hydrolase: hibch (130427448).
Step 4: 3-Hydroxypropanoate <=> 3-Oxopropanoate. Reaction R01608. No gene is listed for this step.
Step 5: 3-Oxopropanoate => Acetyl-CoA. 3-Oxopropanoate + CoA + NAD+ <=> Acetyl-CoA + CO2 + NADH + H+ (R00705, EC 1.2.1.18, 1.2.1.27). Catalysed by malonate-semialdehyde dehydrogenase (acetylating) / methylmalonate-semialdehyde dehydrogenase: aldh6a1 (130437339). Alternatively: 3-Oxopropanoate + CoA + NADP+ <=> Acetyl-CoA + CO2 + NADPH + H+ (R00706, EC 1.2.1.18). Catalysed by malonate-semialdehyde dehydrogenase (acetylating) / methylmalonate-semialdehyde dehydrogenase: aldh6a1.

Further reactions:
* beta-Alanine <=> 3-Oxopropanoate. beta-Alanine + 2-Oxoglutarate <=> 3-Oxopropanoate + L-Glutamate (R00908, EC 2.6.1.19). Catalysed by 4-aminobutyrate aminotransferase / (S)-3-amino-2-methylpropionate transaminase: abat (130426728).
* Carnosine => beta-Alanine + L-Histidine. Carnosine + H2O <=> beta-Alanine + L-Histidine (R01166, EC 3.4.13.18). Catalysed by cytosolic nonspecific dipeptidase: cndp2 (130415990).
* L-Aspartate => beta-Alanine. L-Aspartate <=> beta-Alanine + CO2 (R00489, EC 4.1.1.11, 4.1.1.15). Catalysed by glutamate decarboxylase: gad2 (130413316), gad1b (130425076), gad3 (130418394), gad1a (130427811); sulfinoalanine decarboxylase / aspartate 1-decarboxylase: csad (130409161).
* Malonyl-CoA => Acetyl-CoA. Malonyl-CoA <=> Acetyl-CoA + CO2 (R00233, EC 4.1.1.9). Catalysed by malonyl-CoA decarboxylase: mlycd (130435622).
* Spermine => Spermidine + 3-Aminopropanal. Spermine + Oxygen + H2O <=> Spermidine + 3-Aminopropanal + Hydrogen peroxide (R09076, EC 1.5.3.16). Catalysed by spermine oxidase: smox (130406961), paox1 (130440131).
* 3-Aminopropanal => beta-Alanine. 3-Aminopropanal + NAD+ + H2O <=> beta-Alanine + NADH + H+ (R00904, EC 1.2.1.3, 1.2.1.5). Catalysed by aldehyde dehydrogenase (NAD+): aldh3a2a (130428987), aldh3a1 (130429161), aldh3a2b (130408184), aldh16a1 (130425852), 130419073; aldehyde dehydrogenase (NAD(P)+): aldh3b1 (130426818); aldehyde dehydrogenase family 9 member A1: aldh9a1a.1 (130439923), aldh9a1b (130417688); aldehyde dehydrogenase family 7 member A1: aldh7a1 (130411734).
* 4-Aminobutyraldehyde => 4-Aminobutanoate. 4-Aminobutyraldehyde + NAD+ + H2O <=> 4-Aminobutanoate + NADH + H+ (R02549, EC 1.2.1.3). Catalysed by aldehyde dehydrogenase (NAD+): aldh3a2a, aldh3a1, aldh3a2b, aldh16a1, 130419073; aldehyde dehydrogenase family 9 member A1: aldh9a1a.1, aldh9a1b; aldehyde dehydrogenase family 7 member A1: aldh7a1.
* 1,3-Diaminopropane => 3-Aminopropanal. 1,3-Diaminopropane + Oxygen + H2O <=> 3-Aminopropanal + Ammonia + Hydrogen peroxide (R03139, EC 1.4.3.21). Catalysed by primary-amine oxidase: aoc2 (130426817).

Compounds on the reference map, across all species:
Acetyl-CoA; L-Aspartate; Malonyl-CoA; beta-Alanine; Propanoyl-CoA; Uracil; L-Histidine; 3-Oxopropanoate; Spermidine; 4-Aminobutanoate; Malonate; Carnosine; 5,6-Dihydrouracil; 4-Aminobutyraldehyde; Spermine; Propynoate; Pantothenate; Propenoyl-CoA; 1,3-Diaminopropane; 3-Hydroxypropanoate; N-Acetyl-beta-alanine; beta-Alanyl-N(pi)-methyl-L-histidine; beta-Alanyl-CoA; 3-Ureidopropionate; D-4'-Phosphopantothenate; Quinolinate; beta-Alanyl-L-arginine; beta-Alanyl-L-lysine; 3-Aminopropanal; 3-Hydroxypropionyl-CoA; beta-Nitropropanoate; 3-Aminopropiononitrile

This pathway is beta-Alanine metabolism - Triplophysa dalaica.
KEGG pathway tdw00410
Class: Metabolism > Metabolism of other amino acids

Modules complete in this genome:
* Pyrimidine degradation, uracil => beta-alanine, thymine => 3-aminoisobutanoate (M00046)

Related pathways:
* Fatty acid biosynthesis; Pyrimidine metabolism; Alanine, aspartate and glutamate metabolism; Arginine and proline metabolism; Propanoate metabolism; Pantothenate and CoA biosynthesis
